Organism: Brassica oleracea
Source: MapMan bin assignment (PLAZA 5.0)

Genes assigned to this bin (3):
- BolC2t06016H
- BolC3t19683H
- BolC5t31336H

MapMan bin: RNA processing > RNA 3'-end processing > mRNA polyadenylation > Cleavage and Polyadenylation Specificity Factor (CPSF) complex > component Symplekin/Pta1
Identifier: 16.3.1.2.9
Parent bin: RNA processing > RNA 3'-end processing > mRNA polyadenylation > Cleavage and Polyadenylation Specificity Factor (CPSF) complex
